MapMan bin: Cell cycle organisation > germline development > male germ cell division > regulatory factor (DAZ)
Species: Physcomitrium patens
Database: MapMan bin assignment (PLAZA 5.0)
Identifier: 13.7.1.2
Parent bin: Cell cycle organisation > germline development > male germ cell division

Genes assigned to this bin (4):
LOC112295722, LOC112275121, LOC112273868, LOC112295637
